# Glycerophospholipid metabolism - Abyssicoccus albus
KEGG pathway sbac00564
Organism: Abyssicoccus albus (Prokaryotes > Bacteria > Bacilli > Abyssicoccus)
Genes are placed on KEGG's reference pathway by orthology. The organism may not use every step.
Class: Metabolism > Lipid metabolism

[Reactions]
Phosphatidate => CDP-diacylglycerol. CTP + Phosphatidate <=> Diphosphate + CDP-diacylglycerol (R01799, EC 2.7.7.41). Catalysed by phosphatidate cytidylyltransferase: BVH56_04935.
1,2-Diacyl-sn-glycerol => Phosphatidate. ATP + 1,2-Diacyl-sn-glycerol <=> ADP + Phosphatidate (R02240, EC 2.7.1.107). Catalysed by diacylglycerol kinase (ATP): BVH56_02065.
sn-Glycero-3-phosphocholine => sn-Glycerol 3-phosphate + Choline. sn-Glycero-3-phosphocholine + H2O <=> Choline + sn-Glycerol 3-phosphate (R01030, EC 3.1.4.46). Catalysed by glycerophosphoryl diester phosphodiesterase: BVH56_01275, BVH56_03865, BVH56_05385.
sn-Glycerol 3-phosphate <=> Glycerone phosphate. sn-Glycerol 3-phosphate + NAD+ <=> Glycerone phosphate + NADH + H+ (R00842, EC 1.1.1.94). Catalysed by glycerol-3-phosphate dehydrogenase (NAD(P)+): BVH56_04040.
1-Acyl-sn-glycerol 3-phosphate => Phosphatidate. Phosphatidate + CoA <=> 1-Acyl-sn-glycerol 3-phosphate + Acyl-CoA (R02241, EC 2.3.1.51). Catalysed by 1-acyl-sn-glycerol-3-phosphate acyltransferase: BVH56_04025, BVH56_04330.
sn-Glycerol 1-phosphate => Heptaprenylglyceryl phosphate. sn-Glycerol 1-phosphate + all-trans-Heptaprenyl diphosphate <=> Heptaprenylglyceryl phosphate + Diphosphate (R12699, EC 2.5.1.-). Catalysed by heptaprenylglyceryl phosphate synthase: BVH56_02015.
Heptaprenylglycerol => Diacetylheptaprenylglycerol. Heptaprenylglycerol + 2 Acetyl-CoA <=> Diacetylheptaprenylglycerol + 2 CoA (R12701, EC 2.3.1.-). Catalysed by heptaprenylglycerol acetyltransferase: BVH56_07065.
sn-Glycerol 3-phosphate <=> Glycerone phosphate. sn-Glycerol 3-phosphate + NADP+ <=> Glycerone phosphate + NADPH + H+ (R00844, EC 1.1.1.94). Catalysed by glycerol-3-phosphate dehydrogenase (NAD(P)+): BVH56_04040.
sn-Glycerol 3-phosphate <=> Glycerone phosphate. sn-Glycerol 3-phosphate + FAD <=> Glycerone phosphate + FADH2 (R00848, EC 1.1.5.3). Catalysed by glycerol-3-phosphate dehydrogenase: BVH56_04735.
sn-Glycerol 3-phosphate => 1-Acyl-sn-glycerol 3-phosphate. Acyl phosphate + sn-Glycerol 3-phosphate <=> 1-Acyl-sn-glycerol 3-phosphate + Orthophosphate (R12241, EC 2.3.1.275). Catalysed by acyl phosphate:glycerol-3-phosphate acyltransferase: BVH56_04540.
sn-Glycero-3-phosphoethanolamine => Ethanolamine + sn-Glycerol 3-phosphate. sn-Glycero-3-phosphoethanolamine + H2O <=> Ethanolamine + sn-Glycerol 3-phosphate (R01470, EC 3.1.4.46). Catalysed by glycerophosphoryl diester phosphodiesterase: BVH56_01275, BVH56_03865, BVH56_05385.
CDP-diacylglycerol => Phosphatidylglycerophosphate. CDP-diacylglycerol + sn-Glycerol 3-phosphate <=> CMP + Phosphatidylglycerophosphate (R01801, EC 2.7.8.5). Catalysed by CDP-diacylglycerol---glycerol-3-phosphate 3-phosphatidyltransferase: BVH56_04825.
Phosphatidylglycerophosphate => Phosphatidylglycerol. Phosphatidylglycerophosphate + H2O <=> Phosphatidylglycerol + Orthophosphate (R02029, EC 3.1.3.27). Catalysed by phosphatidylglycerophosphatase: BVH56_03385.
Phosphatidylglycerol => Cardiolipin. 2 Phosphatidylglycerol <=> Cardiolipin + Glycerol (R07390, EC 2.7.8.-). Catalysed by cardiolipin synthase A/B: BVH56_01530.

[Other genes on the map]
BVH56_06110: hypothetical protein [K01048; EC 3.1.1.5]
